AMP biosynthesis via salvage pathway in Natrialba swarupiae

Class: Purine metabolism. Proteins placed by automatic annotation (unreviewed entries).

Sub-pathway: AMP from ADP
Step 1 of 1: adenylate kinase (EC 2.7.4.3). Genes: adk (FYC77_03100, A0A5D5AVI8)
  AMP + ATP = 2 ADP [RHEA:12973]
